Organism: Pacificitalea manganoxidans. Proteins placed by automatic annotation (unreviewed entries).

Sub-pathway: adenosylcobalamin from cob(II)yrinate a,c-diamide
Step 2 of 7: corrinoid adenosyltransferase (EC 2.5.1.17). Genes: CBW24_13775 (A0A291M2L8)
  2 cob(II)yrinate a,c diamide + reduced [electron-transfer flavoprotein] + 2 ATP = 2 adenosylcob(III)yrinate a,c-diamide + 2 triphosphate + oxidized [electron-transfer flavoprotein] + 3 H(+) [RHEA:11528]
  2 cob(II)alamin + reduced [electron-transfer flavoprotein] + 2 ATP = 2 adenosylcob(III)alamin + 2 triphosphate + oxidized [electron-transfer flavoprotein] + 3 H(+) [RHEA:28671]

Pathway: adenosylcobalamin biosynthesis (cofactor biosynthesis) in Pacificitalea manganoxidans.
